Oxidative phosphorylation in Nocardia nova

Class: Energy metabolism. Proteins placed by automatic annotation (unreviewed entries).

Member: cytochrome-c oxidase (EC 7.1.1.9). Genes: ctaD (C5F51_36120, A0A2S5ZUG1), ctaD (C5F51_32220, A0A2S5ZWZ5), ctaD (C5F51_28395, A0A2S5ZZ11), ctaD (C5F51_07660, A0A2S6AAB8)
  4 Fe(II)-[cytochrome c] + O2 + 8 H(+)(in) = 4 Fe(III)-[cytochrome c] + 2 H2O + 4 H(+)(out) [RHEA:11436]
